Glycine biosynthesis in Ferroglobus placidus DSM 10642

Class: Amino-acid biosynthesis. Proteins placed by automatic annotation (unreviewed entries).

Sub-pathway: glycine from L-serine
Step 1 of 1. Genes: glyA (Ferp_1734, D3RZG5)
  5,10-methylenetetrahydromethanopterin + glycine + H2O = 5,6,7,8-tetrahydromethanopterin + L-serine [RHEA:47104]
